A KEGG organism pathway
Organism: Eupeodes corollae (Eukaryotes > Animals > Insects > Diptera)
Derived from the reference map by orthology, which does not show that the pathway is active here.

Interactions and regulation (reference wiring, genes placed by orthology):
- Key: -> activation, -| inhibition, => induced expression, =| repressed expression, --- binding, -+- dissociation, ..> indirect effect, -/- lost interaction, ... state change.
- 129940714 [CASP3] -> 129947733 [XKR4_6_7]
- 129940714 [CASP3] -| ATP8A/129945418 [ATP11]
- 129947733 [XKR4_6_7] ... Phosphatidylserine
- ATP8A/129945418 [ATP11] --- CDC50
- ATP8A/129945418 [ATP11] ... Phosphatidylserine
- 129941220 [ANO4] ... Phosphatidylserine
- 129954154 [CALR] --- LRP1
- LRP1 --- ced-6
- ced-6 -> Mtl group (Mtl, RhoL, Rac2, 129953258 [RAC1])
- drpr --- ced-6
- hop phosphorylates rl
- Dsor1 phosphorylates rl
- rl => SERCA (indirect effect)
- SERCA -| CaMKII (indirect effect)
- CaMKII phosphorylates 129938465 [P38]
- 129938465 [P38] phosphorylates MAPk-Ak2
- Crk -> mbc (binding/association)
- mbc -> Mtl group
- Ced-12 --- mbc
- Rab5 --- Vps8 group (Vps8, Vps11, Vps16A, dor, car)
- Mkp3 -| rl
- NAD+ -> Sirt1
- Sirt1 -> exd
- Vps11 group (Vps11, Vps16A, dor, car, Vps39, lt) --- Rab7

Genes:
- 129940714: uncharacterized protein LOC129940714 isoform X1 [K02187; EC 3.4.22.56]
- Decay (129940316): caspase-6 [K04397; EC 3.4.22.60]
- 129953401: caspase-like [K04397; EC 3.4.22.60]
- Sk2 (129939422): sphingosine kinase 1 [K04718; EC 2.7.1.91]
- iPLA2-VIA (129945472): 85/88 kDa calcium-independent phospholipase A2 isoform X1 [K16343; EC 3.1.1.4]
- Tace (129939823): ADAM 17-like protease [K06059; EC 3.4.24.86]
- 129940919: uncharacterized protein LOC129940919 [K06704; EC 3.4.24.81]
- kuz (129942202): disintegrin and metalloproteinase domain-containing protein 10 isoform X1 [K06704; EC 3.4.24.81]
- sima (129938879): protein similar [K08268]
- tgo (129942885): aryl hydrocarbon receptor nuclear translocator homolog isoform X1 [K09097]
- hop (129946568): tyrosine-protein kinase hopscotch [K04447; EC 2.7.10.2]
- rl (129948977): mitogen-activated protein kinase ERK-A [K04371; EC 2.7.11.24]
- Dsor1 (129947540): dual specificity mitogen-activated protein kinase kinase dSOR1 isoform X1 [K04368; EC 2.7.12.2]
- CrebB (129945674): cyclic AMP response element-binding protein B isoform X1 [K05870]
- SERCA (129948815): calcium-transporting ATPase sarcoplasmic/endoplasmic reticulum type [K05853; EC 7.2.2.10]
- CaMKII (129953397): calcium/calmodulin-dependent protein kinase type II alpha chain isoform X1 [K04515; EC 2.7.11.17]
- 129938465: mitogen-activated protein kinase p38b-like isoform X1 [K04441; EC 2.7.11.24]
- MAPk-Ak2 (129953278): MAP kinase-activated protein kinase 2 [K04443; EC 2.7.11.1]
- Mkp3 (129938971): dual specificity protein phosphatase Mpk3 [K04459; EC 3.1.3.16, 3.1.3.48]
- 129941220: anoctamin-4 [K19499]
- 129947733: XK-related protein 4 isoform X1 [K26811]
- ATP8A (129948838): probable phospholipid-transporting ATPase IA isoform X1 [K14802; EC 7.6.2.1]
- 129945418: phospholipid-transporting ATPase IF isoform X1 [K26934; EC 7.6.2.1]
- CDC50 (129947089): cell cycle control protein 50A [K26935]
- Fak (129950638): focal adhesion kinase 1 [K05725; EC 2.7.10.2]
- Crk (129953328): adapter molecule Crk [K04438]
- Ced-12 (129951465): engulfment and cell motility protein 1 [K12366]
- mbc (129953694): dedicator of cytokinesis protein 1 isoform X1 [K13708]
- Mtl (129938727): ras-related C3 botulinum toxin substrate 1 [K04392]
- RhoL (129941134): ras-like GTP-binding protein RhoL [K04392]
- Rac2 (129944343): ras-related protein Rac1 [K04392]
- 129953258: ras-related protein Rac1 isoform X1 [K04392]
- 129954154: calreticulin [K08057]
- LRP1 (129950239): low-density lipoprotein receptor-related protein 1 isoform X1 [K04550]
- drpr (129944197): protein draper isoform X1 [K24068]
- ced-6 (129949568): PTB domain-containing adapter protein ced-6 [K23285]
- Rab5 (129949092): ras-related protein Rab-5B [K07888]
- Vps8 (129945699): vacuolar protein sorting-associated protein 8 homolog [K20178]
- Vps11 (129938357): vacuolar protein sorting-associated protein 11 homolog [K20179]
- Vps16A (129941412): vacuolar protein sorting-associated protein 16 homolog [K20180]
- dor (129945461): vacuolar protein sorting-associated protein 18 homolog isoform X1 [K20181]
- car (129947478): vacuolar protein sorting-associated protein 33A [K20182]
- Rab14 (129940027): ras-related protein Rab-14 [K07881]
- Vps39 (129940544): vam6/Vps39-like protein [K20183]
- lt (129939431): vacuolar protein sorting-associated protein 41 homolog [K20184]
- Rab7 (129939985): ras-related protein rab7 [K07897; EC 3.6.5.2]
- 129939816: ornithine decarboxylase 1-like [K01581; EC 4.1.1.17]
- 129942036: ornithine decarboxylase 1-like [K01581; EC 4.1.1.17]
- 129951296: ornithine decarboxylase 1-like [K01581; EC 4.1.1.17]
- whd (129948937): carnitine O-palmitoyltransferase 1, liver isoform isoform X1 [K08765; EC 2.3.1.21]
- RFeSP (129949792): cytochrome b-c1 complex subunit Rieske, mitochondrial [K00411; EC 7.1.1.8]
- Sirt1 (129949034): NAD-dependent histone deacetylase sirtuin-1 [K11411; EC 2.3.1.286]
- exd (129954234): homeobox protein extradenticle isoform X1 [K09355]
- 129938766: lipase 1-like [K01052; EC 3.1.1.13]
- 129942414: lipase 1-like [K01052; EC 3.1.1.13]
- 129954016: lipase 3 [K01052; EC 3.1.1.13]
- 129940823: phospholipase A2 group XV-like [K06129; EC 3.1.1.5]
- csw (129953759): tyrosine-protein phosphatase corkscrew isoform X1 [K07293; EC 3.1.3.48]

This pathway is Efferocytosis - Eupeodes corollae.
KEGG pathway ecoe04148
Class: Cellular Processes > Transport and catabolism
